Pentose and glucuronate interconversions in Mycobacterium avium 104
Subsystem of AGORA2 Mycobacterium avium 104, a genome-scale metabolic model of Mycobacterium avium 104, version 2.01. It holds 8 reactions and 14 genes.
Reactions are grouped by the subsystem they have in other AGORA2 strains.

1. L-arabinitol:NADP oxidoreductase (ABTOXy), EC 1.1.1.21
   L-arabinitol + NADP+ ⇌ L-arabinose + H+ + NADPH  (cytoplasm)
   Genes: MAV_RS05195

2. L-arabinose isomerase (ARAI), EC 5.3.1.4
   L-arabinose ⇌ L-Ribulose  (cytoplasm)
   Genes: MAV_RS20240

3. GDP-L-galactose phosphorylase (GDPGALP)
   phosphate + GDP-L-galactose ⇌ D-galactopyranose 1-phosphate + GDP + H+  (cytoplasm)
   Genes: WP_011726591.1

4. Mannonate oxidoreductase (MANAO), EC 1.1.1.57
   D-Mannonate + NAD+ ⇌ D-Fructuronate + H+ + NADH  (cytoplasm)
   Genes: MAV_RS05050

5. Rhamnulose-1-phosphate aldolase (xylulose-1-phosphate) (RMPA2), EC 4.1.2.19
   L-Xylulose 1-phosphate → Dihydroxyacetone phosphate + glycolaldehyde  (cytoplasm)
   Genes: MAV_RS13615

6. UDPglucoseNAD+ oxidoreductase (UDPGDr), EC 1.1.1.22
   H2O + 2 NAD+ + UDPglucose ⇌ 3 H+ + 2 NADH + UDP-D-glucuronate  (cytoplasm)
   Genes: MAV_RS23175 or MAV_RS23180 or WP_023862135.1 or WP_011725870.1 or MAV_RS19620

7. UDPglucuronate 4-epimerase (UDPGE)
   UDP-D-glucuronate ⇌ UDPgalacturonate  (cytoplasm)
   Genes: WP_003873207.1

8. xylose isomerase (XYLI1), EC 5.3.1.5
   aldehydo-D-xylose ⇌ D-xylulose  (cytoplasm)
   Genes: WP_011723321.1 or MAV_RS05115 or WP_011723919.1

Genes: MAV_RS05195, MAV_RS20240, WP_011726591.1, MAV_RS05050, MAV_RS13615, MAV_RS23175, MAV_RS23180, WP_023862135.1, WP_011725870.1, MAV_RS19620, WP_003873207.1, WP_011723321.1, MAV_RS05115, WP_011723919.1